# Cell cycle organisation > cytokinesis > cell-plate formation > SNARE cell-plate vesicle fusion complex > R-SNARE component VAMP721/VAMP722

Organism: Daucus carota
Source: MapMan bin assignment (PLAZA 5.0)

Genes assigned to this bin (6):
DCAR_001327, DCAR_003793, DCAR_012634, DCAR_018554, DCAR_027377, DCAR_030532

Identifier: 13.4.2.3.4
Parent bin: Cell cycle organisation > cytokinesis > cell-plate formation > SNARE cell-plate vesicle fusion complex
